superpathway of scopolin and esculin biosynthesis

Organism: Cannabis sativa Purple Kush
Source: Csativa_pkCyc enzyme list, placed on PMN pathways by enzyme name (computationally predicted pathway/genome database)

Identifier: PWY-7186
Synonyms: post-harvest physiological deterioration hydroxycoumarin and hydrocycoumarin glucoside biosynthesis; PPD hydroxycoumarin and hydrocycoumarin glucoside biosynthesis
Pathway class: Coumarins Biosynthesis
Sub-pathways: phenylpropanoid biosynthesis, initial reactions

Summary (from the reference record of this pathway):
General Background In cassava, rapid post-harvest physiological deterioration (PPD) causes significant losses for farmers each year. Cassava is an important staple food crop in developing countries and serves as the second highest source of calories in sub-Saharan Africa. Unfortunately, around a quarter of the annual cassava crop can be lost due to PPD in Africa [PMID 21526968]. Therefore, efforts are underway to characterize the biochemical pathways that contribute to PPD. The formation of scopolin,scopoletin, esculin, and esculetin begins in cassava plants shortly after they are cut and there is strong evidence that scopoletin contributes to the deterioration of cassava tubers. Scopoletin (7-hydroxy-6-methoxy coumarin) is a hydroxycoumarin. It is found in a number of plant species including Arabidopsis, cassava, sweet potato, sunflower, cotton and tobacco [PMID 19004461, 18547395]. Scopoletin is thought to be involved in plant defense responses. In tobacco, accumulation of scopoletin was shown to strongly correlate with tobacco mosaic virus-induced localized acquired resistance [PMID 12060240]. Scopoletin appears to have many pharmacological effects as well, such as antidepressant [PMID 20599906], anti-arthritic [PMID 21078410],and anti-gastro-esophageal inflammatory [PMID 21163341]. It may also help to ameliorate insulin resistance [PMID 20886413] treat of hypertriglyceridemia [PMID 17786283]. In addition, it was also shown to have antitermite activity [PMID 20563628]. About This Pathway Despite the importance of this pathway for plant and human health, many details on the reactions and enzymes involved in scopolin and scopoletin biosynythesis remain unclear, and may differ between different species. The first reaction, presumably catalyzed by a phenylalanine ammonia lyase in cassava, is likely found in all species. However, the downstream reactions including hydroxylations, isomerizations, etc., are generally less-well characterized and likely less conserved. For instance, genetic and biochemical evidence in Arabidopsis support the conclusion that in this species scopoletin is derived from feruloyl-CoA, not ferulate [PMID 18547395], as shown in the scopoletin biosynthesis parthway. However, experiments carried out using isotopically labeled substrates did not reveal a CoA dependence for scopolin biosynthesis in cassava as depicted in this pathway [PMID 19004461]. At least three different biosynthetic routes for scopolin have been suggested [PMID 19004461] however, isotopic feeding experiments reveal that the dominant pathway for scopolin biosynthesis proceeds through ferulate. In contrast, esculetin and esculin are primarily made via 2'4'-dihydroxycinnamate. Only a small amount of esculetin is methylated to form scopoletin in Manihot esculenta [PMID 19004461].

Steps:
[phenylpropanoid biosynthesis, initial reactions]
1. L-phenylalanine => trans-cinnamate + ammonium (EC 4.3.1.25, 4.3.1.24; PHENYLALANINE-AMMONIA-LYASE-RXN)
   enzyme: phenylalanine ammonia-lyase, encoded by PK01573.1, PK11939.1, PK10842.1, PK10792.1, PK15823.1, PK11644.1, PK29072.1, PK24900.1, PK11908.1
2. H+ + trans-cinnamate + dioxygen + NADPH => H2O + NADP+ + 4-coumarate (EC 1.14.13.11; TRANS-CINNAMATE-4-MONOOXYGENASE-RXN)
   enzyme: cinnamate 4-hydroxylase, encoded by PK08625.1, PK14662.1
3. 4-coumarate => (E)-2,4-dihydroxycinnamate (EC 1; RXN-14167)
   no enzyme is linked to this step in the database
4. (E)-2,4-dihydroxycinnamate => (Z)-2,4-dihydroxycinnamate (EC 5.2; RXN-14166)
   no enzyme is linked to this step in the database
5. (Z)-2,4-dihydroxycinnamate => umbelliferone (RXN-14168)
   no enzyme is linked to this step in the database
6. umbelliferone => esculetin (RXN-14165)
   no enzyme is linked to this step in the database
7. S-adenosyl-L-methionine + esculetin => scopoletin + S-adenosyl-L-homocysteine + H+ (EC 2.1.1; RXN-13473)
   no enzyme is linked to this step in the database
8. H+ + 4-coumarate + NADPH + dioxygen => trans-caffeate + H2O + NADP+ (EC 1.14.14.96; RXN-1103)
   no enzyme is linked to this step in the database
   follows step 2
9. S-adenosyl-L-methionine + trans-caffeate => H+ + ferulate + S-adenosyl-L-homocysteine (EC 2.1.1.68; RXN-1104)
   enzyme: caffeate O-methyltransferase, encoded by PK21837.1, PK24150.1, PK13022.1, PK08183.1
10. ferulate + 2-oxoglutarate + dioxygen => (E)-6'-hydroxyferulate + succinate + CO2 (RXN-14071)
   no enzyme is linked to this step in the database
11. (E)-6'-hydroxyferulate => (Z)-6'-hydroxyferulate (EC 5.2; RXN-14070)
   no enzyme is linked to this step in the database
12. (Z)-6'-hydroxyferulate => scopoletin (RXN-14072)
   no enzyme is linked to this step in the database
13. UDP-α-D-glucose + scopoletin => H+ + scopolin + UDP (EC 2.4.1.128; SCOPOLETIN-GLUCOSYLTRANSFERASE-RXN)
   no enzyme is linked to this step in the database
   follows step 7
14. esculetin + D-glucopyranose <=> esculin + H2O (EC 2.4.1; RXN-13470)
   no enzyme is linked to this step in the database
   follows step 6

Genes (15): PK01573.1, PK11939.1, PK10842.1, PK10792.1, PK15823.1, PK11644.1, PK29072.1, PK24900.1, PK11908.1, PK08625.1, PK14662.1, PK21837.1, PK24150.1, PK13022.1, PK08183.1
